FAD biosynthesis in Klenkia taihuensis

Class: Cofactor biosynthesis. Proteins placed by automatic annotation (unreviewed entries).

Sub-pathway: FAD from FMN
Step 1 of 1: FAD synthase (EC 2.7.7.2); riboflavin kinase (EC 2.7.1.26). Genes: SAMN05661030_1568 (A0A1I1KXW7)
  FMN + ATP + H(+) = FAD + diphosphate [RHEA:17237]
  riboflavin + ATP = FMN + ADP + H(+) [RHEA:14357]
